Spermidine biosynthesis in Thermococcus paralvinellae

Class: Amine and polyamine biosynthesis. Proteins placed by automatic annotation (unreviewed entries).

Sub-pathway: spermidine from putrescine
Step 1 of 1: spermidine synthase (EC 2.5.1.16). Genes: speE (TES1_1365, W0I8J3)
  S-adenosyl 3-(methylsulfanyl)propylamine + putrescine = S-methyl-5'-thioadenosine + spermidine + H(+) [RHEA:12721]
